Pathway: D-Amino acid metabolism - Gardnerella vaginalis HMP9231
KEGG pathway gvh00470
Organism: Gardnerella vaginalis HMP9231 (Prokaryotes > Bacteria > Actinomycetota > Gardnerella)
Genes are placed on KEGG's reference pathway by orthology. The organism may not use every step.
Class: Metabolism > Metabolism of other amino acids

Reactions:
  L-Alanine <=> D-Alanine (R00401, EC 5.1.1.1). Catalysed by alanine racemase: alr (HMPREF9231_0659).
  D-Alanine => D-Alanyl-D-alanine. ATP + 2 D-Alanine <=> ADP + Orthophosphate + D-Alanyl-D-alanine (R01150, EC 6.3.2.4). Catalysed by D-alanine-D-alanine ligase: HMPREF9231_1243.
  D-Glutamate => UDP-N-acetylmuramoyl-L-alanyl-D-glutamate. ATP + UDP-N-acetylmuramoyl-L-alanine + D-Glutamate <=> ADP + Orthophosphate + UDP-N-acetylmuramoyl-L-alanyl-D-glutamate (R02783, EC 6.3.2.9). Catalysed by UDP-N-acetylmuramoylalanine--D-glutamate ligase: murD (HMPREF9231_1085).
  L-Glutamate <=> D-Glutamate (R00260, EC 5.1.1.3). Catalysed by glutamate racemase: murI (HMPREF9231_1065).
